Endocrine resistance - Equus asinus (ass)
KEGG pathway eai01522
Organism: Equus asinus (ass) (Eukaryotes > Animals > Mammals > Perissodactyla)
Derived from the reference map by orthology, which does not show that the pathway is active here.
Class: Human Diseases > Drug resistance: antineoplastic

[Interactions and regulation (reference wiring, genes placed by orthology)]
- Endoxifen inhibits ESR1/ESR2.
- Fulvestrant (JAN/USP/INN) inhibits ESR1/ESR2.
- Estradiol-17beta has lost its interaction with ESR1/ESR2.
- ESR1/ESR2 binds NCOA3 group (NCOA3, MED1, CARM1, 106824262 [CARM1]).
- Estradiol-17beta activates GPER1.
- GPER1 activates GNAS/106825115 [GNAS].
- GNAS/106825115 [GNAS] activates SRC and ADCY1 group (ADCY1, ADCY2, ADCY3, ADCY4, ADCY5, ADCY6, ADCY7, ADCY8, ADCY9).
- SRC activates MMP2/MMP9.
- MMP2/MMP9 activates HBEGF.
- HBEGF activates HBEGF.
- HBEGF activates EGFR.
- EGFR activates SHC1 group (SHC1, SHC2, SHC3, SHC4) and PIK3CA group (PIK3CA, PIK3CD, PIK3CB, PIK3R3, PIK3R2, PIK3R1).
- SHC1 group activates GRB2.
- GRB2 activates SOS1/SOS2.
- SOS1/SOS2 activates HRAS group (HRAS, KRAS, NRAS, 106829397 [KRAS]).
- HRAS group activates ARAF group (ARAF, BRAF, RAF1, 106830991 [RAF1]).
- ARAF group activates MAP2K1/MAP2K2 by phosphorylation.
- MAP2K1/MAP2K2 activates MAPK3/MAPK1 by phosphorylation.
- MAPK3/MAPK1 activates JUN and FOS by phosphorylation.
- PIK3CA group indirectly activates AKT3/AKT1/AKT2.
- AKT3/AKT1/AKT2 indirectly activates MTOR.
- MTOR activates RPS6KB2/RPS6KB1.
- RPS6KB2/RPS6KB1 activates NCOA3 group, ESR1/ESR2 and FOS/JUN/SP1 by phosphorylation.
- NCOA3 group binds FOS/JUN/SP1.
- ADCY1 group activates 3',5'-Cyclic AMP.
- 3',5'-Cyclic AMP activates PRKACB/PRKACA.
- PRKACB/PRKACA inhibits ARAF group by phosphorylation.
- PRKACB/PRKACA activates ESR1/ESR2, NCOA3 group, FOS/JUN/SP1 and RPS6KB2/RPS6KB1 by phosphorylation.
- ESR1/ESR2 binds NCOR1.
- IGF1 activates IGF1R.
- IGF1R activates SHC1 group and PIK3CA group.
- GPER1 binds PTK2 and SRC.
- PTK2 binds SRC.
- PTK2 activates PIK3CA group.
- Tamoxifen (INN) activates GPER1.
- ERBB2 activates SHC1 group and PIK3CA group.
- NCOA3 group binds SRC.
- SRC activates ESR1/ESR2, NCOA3 group and FOS/JUN/SP1 by phosphorylation.
- MAPK14 group (MAPK14, MAPK13, MAPK12, MAPK11) activates ESR1/ESR2, NCOA3 group and FOS/JUN/SP1 by phosphorylation.
- JAG1/JAG2 activates NOTCH1 group (NOTCH1, NOTCH2, NOTCH3, NOTCH4).
- BCL2 inhibits BAX, BAD and BIK.
- MAPK8/MAPK10/MAPK9 activates ESR1/ESR2, NCOA3 group and FOS/JUN/SP1 by phosphorylation.
- MDM2 inhibits TP53.
- TP53 activates 106824796 [CDKN2A], CDKN2C, CDKN1A and CDKN1B.
- CDKN1A inhibits CDK4.
- CDK4 inhibits RB1.
- RB1 inhibits E2F1/E2F2/E2F3.
- 106824796 [CDKN2A] inhibits CDK4.
- CDKN1B inhibits CDK4.
- CDKN2C inhibits CDK4.
- CCND1 activates CDK4.
- DLL4/DLL3/DLL1 activates NOTCH1 group.

[Genes]
- PIK3CA (106829313): phosphatidylinositol 4,5-bisphosphate 3-kinase catalytic subunit alpha isoform isoform X1 [K00922; EC 2.7.1.153]
- PIK3CD (106836695): phosphatidylinositol 4,5-bisphosphate 3-kinase catalytic subunit delta isoform isoform X1 [K00922; EC 2.7.1.153]
- PIK3CB (106838100): phosphatidylinositol 4,5-bisphosphate 3-kinase catalytic subunit beta isoform [K00922; EC 2.7.1.153]
- MMP2 (106822484): 72 kDa type IV collagenase [K01398; EC 3.4.24.24]
- MMP9 (106843045): matrix metalloproteinase-9 isoform X1 [K01403; EC 3.4.24.35]
- CDK4 (106833016): cyclin-dependent kinase 4 [K02089; EC 2.7.11.22]
- BAD (106833626): bcl2-associated agonist of cell death [K02158]
- BAX (106838268): apoptosis regulator BAX isoform X1 [K02159]
- BCL2 (106832883): apoptosis regulator Bcl-2 [K02161]
- NOTCH1 (106845559): neurogenic locus notch homolog protein 1 [K02599]
- PIK3R3 (106822593): phosphoinositide-3-kinase regulatory subunit alpha/beta/delta [K02649]
- PIK3R2 (106824993): LOW QUALITY PROTEIN: phosphatidylinositol 3-kinase regulatory subunit beta [K02649]
- PIK3R1 (106840141): phosphatidylinositol 3-kinase regulatory subunit alpha isoform X2 [K02649]
- HRAS (106824973): GTPase HRas isoform X1 [K02833]
- SOS1 (106825844): son of sevenless homolog 1 isoform X1 [K03099]
- SOS2 (106839506): son of sevenless homolog 2 isoform X1 [K03099]
- GPER1 (106834760): G-protein coupled estrogen receptor 1 [K04246]
- PRKACB (106824036): cAMP-dependent protein kinase catalytic subunit beta isoform X1 [K04345; EC 2.7.11.11]
- PRKACA (106844316): cAMP-dependent protein kinase catalytic subunit alpha isoform X1 [K04345; EC 2.7.11.11]
- EGFR (106824133): epidermal growth factor receptor isoform X1 [K04361; EC 2.7.10.1]
- GRB2 (106830292): growth factor receptor-bound protein 2 isoform X1 [K04364]
- BRAF (106842618): serine/threonine-protein kinase B-raf isoform X8 [K04365; EC 2.7.11.1]
- RAF1 (106829345): RAF proto-oncogene serine/threonine-protein kinase isoform X1 [K04366; EC 2.7.11.1]
- 106830991: LOW QUALITY PROTEIN: RAF proto-oncogene serine/threonine-protein kinase-like [K04366; EC 2.7.11.1]
- MAP2K1 (106840602): dual specificity mitogen-activated protein kinase kinase 1 isoform X1 [K04368; EC 2.7.12.2]
- MAP2K2 (106832322): dual specificity mitogen-activated protein kinase kinase 2 [K04369; EC 2.7.12.2]
- MAPK3 (106845632): mitogen-activated protein kinase 3 [K04371; EC 2.7.11.24]
- MAPK1 (106848262): mitogen-activated protein kinase 1 [K04371; EC 2.7.11.24]
- FOS (106827712): proto-oncogene c-Fos [K04379]
- MAPK8 (106831384): mitogen-activated protein kinase 8 isoform X1 [K04440; EC 2.7.11.24]
- MAPK10 (106839421): mitogen-activated protein kinase 10 isoform X2 [K04440; EC 2.7.11.24]
- MAPK9 (106843729): mitogen-activated protein kinase 9 isoform X1 [K04440; EC 2.7.11.24]
- MAPK14 (106824547): mitogen-activated protein kinase 14 isoform X1 [K04441; EC 2.7.11.24]
- MAPK13 (106824582): mitogen-activated protein kinase 13 isoform X1 [K04441; EC 2.7.11.24]
- MAPK12 (106846005): mitogen-activated protein kinase 12 isoform X1 [K04441; EC 2.7.11.24]
- MAPK11 (106846006): mitogen-activated protein kinase 11 isoform X1 [K04441; EC 2.7.11.24]
- JUN (106833477): LOW QUALITY PROTEIN: transcription factor AP-1 [K04448]
- TP53 (106844218): cellular tumor antigen p53 [K04451]
- AKT3 (106835457): RAC-gamma serine/threonine-protein kinase isoform X1 [K04456; EC 2.7.11.1]
- AKT1 (106839597): RAC-alpha serine/threonine-protein kinase [K04456; EC 2.7.11.1]
- AKT2 (106843289): RAC-beta serine/threonine-protein kinase [K04456; EC 2.7.11.1]
- CCND1 (106844248): G1/S-specific cyclin-D1 [K04503]
- GNAS (106825087): guanine nucleotide-binding protein G(s) subunit alpha isoform X1 [K04632]
- 106825115: neuroendocrine secretory protein 55 [K04632]
- NCOR1 (106838856): nuclear receptor corepressor 1 isoform X1 [K04650]
- SP1 (106835289): transcription factor Sp1 isoform X1 [K04684]
- RPS6KB2 (106833496): ribosomal protein S6 kinase beta-2 [K04688; EC 2.7.11.1]
- RPS6KB1 (106841135): ribosomal protein S6 kinase beta-1 isoform X1 [K04688; EC 2.7.11.1]
- ERBB2 (106826341): receptor tyrosine-protein kinase erbB-2 [K05083; EC 2.7.10.1]
- IGF1R (106836604): insulin-like growth factor 1 receptor [K05087; EC 2.7.10.1]
- IGF1 (106827264): insulin-like growth factor I isoform X1 [K05459]
- ABCB11 (106843503): bile salt export pump isoform X1 [K05664]
- SRC (106835088): proto-oncogene tyrosine-protein kinase Src [K05704; EC 2.7.10.2]
- PTK2 (106846305): focal adhesion kinase 1 isoform X1 [K05725; EC 2.7.10.2]
- 106824262: histone-arginine methyltransferase CARM1-like isoform X1 [K05931; EC 2.1.1.319]
- CARM1 (106846632): histone-arginine methyltransferase CARM1 isoform X1 [K05931; EC 2.1.1.319]
- DLL4 (106841366): delta-like protein 4 [K06051]
- DLL3 (106843247): LOW QUALITY PROTEIN: delta-like protein 3 [K06051]
- DLL1 (106846758): delta-like protein 1 isoform X2 [K06051]
- JAG1 (106822231): protein jagged-1 [K06052]
- SHC1 (106828516): SHC-transforming protein 1 isoform X3 [K06279]
- RB1 (106829635): retinoblastoma-associated protein isoform X1 [K06618]
- E2F3 (106847694): transcription factor E2F3 isoform X3 [K06620]
- 106824796: cyclin-dependent kinase 4 inhibitor B-like isoform X1 [K06621]
- CDKN2C (106826063): cyclin-dependent kinase inhibitor 2C [K06622]
- CDKN1B (106826745): cyclin-dependent kinase inhibitor 1B [K06624]
- CDKN1A (106824579): cyclin-dependent kinase inhibitor 1 [K06625]
- MDM2 (106843578): E3 ubiquitin-protein ligase Mdm2 isoform X1 [K06643; EC 2.3.2.27]
- MTOR (106836676): serine/threonine-protein kinase mTOR isoform X3 [K07203; EC 2.7.11.1]
- KRAS (106825548): GTPase KRas isoform X2 [K07827]
- 106829397: GTPase KRas [K07827]
- NRAS (106835678): GTPase NRas [K07828]
- ADCY1 (106822932): adenylate cyclase type 1 isoform X1 [K08041; EC 4.6.1.1]
- ADCY2 (106823001): adenylate cyclase type 2 isoform X1 [K08042; EC 4.6.1.1]
- ADCY3 (106841140): adenylate cyclase type 3 isoform X1 [K08043; EC 4.6.1.1]
- ADCY4 (106848607): adenylate cyclase type 4 isoform X1 [K08044; EC 4.6.1.1]
- ADCY5 (106823728): LOW QUALITY PROTEIN: adenylate cyclase type 5 [K08045; EC 4.6.1.1]
- ADCY6 (106836825): adenylate cyclase type 6 isoform X1 [K08046; EC 4.6.1.1]
- ADCY7 (106824126): adenylate cyclase type 7 isoform X1 [K08047; EC 4.6.1.1]
- ADCY8 (106824833): adenylate cyclase type 8 isoform X1 [K08048; EC 4.6.1.1]
- ADCY9 (106826021): adenylate cyclase type 9 [K08049; EC 4.6.1.1]
- HBEGF (106823779): heparin-binding EGF-like growth factor [K08523]
- ESR1 (106822682): estrogen receptor isoform X1 [K08550]
- ESR2 (106839153): estrogen receptor beta [K08551]
- ARAF (106847984): serine/threonine-protein kinase A-Raf isoform X1 [K08845; EC 2.7.11.1]
- E2F2 (106839983): transcription factor E2F2 [K09389]
- NCOA3 (106847617): nuclear receptor coactivator 3 isoform X1 [K11256; EC 2.3.1.48]
- MED1 (106826288): LOW QUALITY PROTEIN: mediator of RNA polymerase II transcription subunit 1 [K15144]
- SHC2 (106834253): LOW QUALITY PROTEIN: SHC-transforming protein 2 [K17447]
- SHC3 (106841633): LOW QUALITY PROTEIN: SHC-transforming protein 3 [K17448]
- SHC4 (106838625): SHC-transforming protein 4 [K17449]
- E2F1 (106823225): LOW QUALITY PROTEIN: transcription factor E2F1 [K17454]
- BIK (106845942): Bcl-2-interacting killer [K18452]
- NOTCH2 (106824636): neurogenic locus notch homolog protein 2 [K20994]
- NOTCH3 (106839086): Notch 3 [K20995]
- NOTCH4 (106831011): Notch 4 [K20996]
- JAG2 (106839678): jagged-2 [K21635]
